Protein homeostasis > protein quality control > Hsp60 chaperone system > chaperone (Hsp60)
Avicennia marina, MapMan bin assignment (PLAZA 5.0)

Identifier: 19.1.7.1
Parent bin: Protein homeostasis > protein quality control > Hsp60 chaperone system

Genes assigned to this bin (9):
MSTRG.12801, MSTRG.16350, MSTRG.17783, MSTRG.18029, MSTRG.18680, MSTRG.22580, MSTRG.4199, MSTRG.7712, MSTRG.9839
